DNA damage response > DNA repair polymerase activities > DNA polymerase theta (TEB)
Digitaria exilis, MapMan bin assignment (PLAZA 5.0)

Identifier: 14.2.2
Parent bin: DNA damage response > DNA repair polymerase activities

Genes assigned to this bin (4):
Dexi3B01G0029490, Dexi3B01G0029500, Dexi3A01G0028530, Dexi3A01G0028520
